Pathway: Butanoate metabolism - Metallumcola ferriviriculae
KEGG pathway dbc00650
Organism: Metallumcola ferriviriculae (Prokaryotes > Bacteria > Clostridia > Metallumcola)
Projected from a reference pathway through KEGG orthologs, so not all of it need apply to this organism.
Only part of this genome's gene assignments is listed here.
Class: Metabolism > Carbohydrate metabolism

Reactions
  Acetyl-CoA <=> Acetoacetyl-CoA. 2 Acetyl-CoA <=> CoA + Acetoacetyl-CoA (R00238, EC 2.3.1.9). Catalysed by acetyl-CoA C-acetyltransferase: MFMK1_002126.
  (S)-3-Hydroxy-3-methylglutaryl-CoA => Acetoacetate + Acetyl-CoA. (S)-3-Hydroxy-3-methylglutaryl-CoA <=> Acetyl-CoA + Acetoacetate (R01360, EC 4.1.3.4). Catalysed by hydroxymethylglutaryl-CoA lyase: MFMK1_001692, MFMK1_001693.
  4-Aminobutanoate <=> Succinate semialdehyde. 4-Aminobutanoate + 2-Oxoglutarate <=> Succinate semialdehyde + L-Glutamate (R01648, EC 2.6.1.19). Catalysed by 4-aminobutyrate aminotransferase / (S)-3-amino-2-methylpropionate transaminase / 5-aminovalerate transaminase: gabT (MFMK1_002751).
  Succinate <=> Fumarate. Quinone + Succinate <=> Hydroquinone + Fumarate (R02164, EC 1.3.5.1). Catalysed by succinate dehydrogenase flavoprotein subunit: sdhA (MFMK1_002380); succinate dehydrogenase iron-sulfur subunit: sdhB (MFMK1_002379); succinate dehydrogenase cytochrome b subunit: MFMK1_002381.
  Pyruvate => (S)-2-Acetolactate. (S)-2-Acetolactate + CO2 <=> 2 Pyruvate (R00226, EC 2.2.1.6). Catalysed by acetolactate synthase I/II/III large subunit: ilvB (MFMK1_000029); acetolactate synthase I/III small subunit: ilvN (MFMK1_000028), ilvN (MFMK1_000396).
  Pyruvate => Acetyl-CoA. 2 Reduced ferredoxin + Acetyl-CoA + CO2 + 2 H+ <=> 2 Oxidized ferredoxin + Pyruvate + CoA (R01196, EC 1.2.7.1, 1.2.7.11). Catalysed by 2-oxoglutarate/2-oxoacid ferredoxin oxidoreductase subunit alpha: MFMK1_000451, MFMK1_002608, MFMK1_003369; 2-oxoglutarate/2-oxoacid ferredoxin oxidoreductase subunit beta: MFMK1_000297, MFMK1_001657, MFMK1_002607, MFMK1_003368; pyruvate-ferredoxin/flavodoxin oxidoreductase: nifJ (MFMK1_001893).
  (S)-3-Hydroxybutanoyl-CoA <=> Acetoacetyl-CoA. (S)-3-Hydroxybutanoyl-CoA + NADP+ <=> Acetoacetyl-CoA + NADPH + H+ (R01976, EC 1.1.1.157). Catalysed by 3-hydroxybutyryl-CoA dehydrogenase: MFMK1_002128.
  Vinylacetyl-CoA <=> Crotonoyl-CoA (R03031, EC 5.3.3.3). Catalysed by 4-hydroxybutyryl-CoA dehydratase / vinylacetyl-CoA-Delta-isomerase: MFMK1_002130, MFMK1_002462, MFMK1_002701.
  2-Hydroxyglutarate <=> 2-Hydroxyglutaryl-CoA. Acetyl-CoA + 2-Hydroxyglutarate <=> Acetate + 2-Hydroxyglutaryl-CoA (R04000, EC 2.8.3.12). Catalysed by glutaconate CoA-transferase, subunit A: MFMK1_001476; glutaconate CoA-transferase, subunit B: MFMK1_001477.
  4-Hydroxybutyryl-CoA <=> Crotonoyl-CoA. 4-Hydroxybutyryl-CoA <=> Crotonoyl-CoA + H2O (R10782, EC 4.2.1.120). Catalysed by 4-hydroxybutyryl-CoA dehydratase / vinylacetyl-CoA-Delta-isomerase: MFMK1_002130, MFMK1_002462, MFMK1_002701.
